Wybutosine-tRNA(Phe) biosynthesis in Chlamydomonas incerta

Class: tRNA modification. Proteins placed by automatic annotation (unreviewed entries).

Member: tRNA 4-demethylwyosine synthase (AdoMet-dependent) (EC 4.1.3.44). Genes: HXX76_015330 (A0A835VPZ5)
  N(1)-methylguanosine(37) in tRNA(Phe) + pyruvate + S-adenosyl-L-methionine = 4-demethylwyosine(37) in tRNA(Phe) + 5'-deoxyadenosine + L-methionine + CO2 + H2O [RHEA:36347]
Member: tRNA(Phe) 7-[(3-amino-3-carboxypropyl)-4-demethylwyosine(37)-N(4)]-methyltransferase (EC 2.1.1.282); tRNA(Phe) (4-demethylwyosine(37)-C(7)) aminocarboxypropyltransferase (EC 2.5.1.114). Genes: HXX76_002333 (A0A835SIN8)
  4-demethyl-7-[(3S)-3-amino-3-carboxypropyl]wyosine(37) in tRNA(Phe) + S-adenosyl-L-methionine = 7-[(3S)-3-amino-3-carboxypropyl]wyosine(37) in tRNA(Phe) + S-adenosyl-L-homocysteine + H(+) [RHEA:36635]
  4-demethylwyosine(37) in tRNA(Phe) + S-adenosyl-L-methionine = 4-demethyl-7-[(3S)-3-amino-3-carboxypropyl]wyosine(37) in tRNA(Phe) + S-methyl-5'-thioadenosine + H(+) [RHEA:36355]
